Organism: Zea mays Il14H
Source: MaizeGDB_E2P2_Il14H E2P2 pathway table (computationally predicted pathway/genome database)

Reaction steps:
1. 1-oleoyl-sn-glycerol 3-phosphate + oleoyl-CoA => bisoleoyl phosphatidate + coenzyme A (EC 2.3.1.51)
   enzyme: 1-acylglycerol-3-phosphate O-acyltransferase, encoded by Zm00028ab105020, Zm00028ab117520, Zm00028ab154870, Zm00028ab170910, Zm00028ab227090, Zm00028ab299930
   follows step 2
2. bisoleoyl phosphatidate + H2O => 1-oleoyl-sn-glycerol 3-phosphate + oleate + H+ (EC 3.1.1.4)
   enzyme: phospholipase A2, encoded by Zm00028ab011110, Zm00028ab011540, Zm00028ab019210, Zm00028ab025400, Zm00028ab032240, Zm00028ab038920, Zm00028ab038930, Zm00028ab038940, Zm00028ab051580, Zm00028ab051590, Zm00028ab055180, Zm00028ab060460, Zm00028ab098240, Zm00028ab098310, Zm00028ab102960, Zm00028ab112910, Zm00028ab117320, Zm00028ab117370, Zm00028ab122820, Zm00028ab139150, Zm00028ab149780, Zm00028ab171660, Zm00028ab191670, Zm00028ab196200, Zm00028ab203320, Zm00028ab222690, Zm00028ab225010, Zm00028ab230970, Zm00028ab296980, Zm00028ab322290, Zm00028ab376930, Zm00028ab383780

Genes (38): Zm00028ab105020, Zm00028ab117520, Zm00028ab154870, Zm00028ab170910, Zm00028ab227090, Zm00028ab299930, Zm00028ab011110, Zm00028ab011540, Zm00028ab019210, Zm00028ab025400, Zm00028ab032240, Zm00028ab038920, Zm00028ab038930, Zm00028ab038940, Zm00028ab051580, Zm00028ab051590, Zm00028ab055180, Zm00028ab060460, Zm00028ab098240, Zm00028ab098310, Zm00028ab102960, Zm00028ab112910, Zm00028ab117320, Zm00028ab117370, Zm00028ab122820, Zm00028ab139150, Zm00028ab149780, Zm00028ab171660, Zm00028ab191670, Zm00028ab196200, Zm00028ab203320, Zm00028ab222690, Zm00028ab225010, Zm00028ab230970, Zm00028ab296980, Zm00028ab322290, Zm00028ab376930, Zm00028ab383780

Pathway name: phospholipid remodeling (phosphatidate, yeast)

Identifier: PWY-7417
Pathway class: Phospholipid Biosynthesis
Linked pathways: bisoleoyl phosphatidate -> superpathway phosphatidate biosynthesis (yeast) -> diacylglycerol and triacylglycerol biosynthesis
Evidence in the reference record: experimental
References: PMID 22345606, 14321173, 31173, 14413818, 17726007, 16339082, 20332534, 22090344, 19608739, 7871882, 16135509, 16267052, 20016004, 8408076, 1767529

Summary (from the reference record of this pathway):
The homeostasis of glycerophospholipids constitutes an indispensable element for buildup, maintenance and component dynamics of cell membranes in all organisms. The many different phospholipid molecular species found in yeast basically vary in their composition of fatty acids esterified to the sn-1 and sn-2 position of a phosphorylated glycerol and a head group which can either be a choline, ethanolamine, L-serine, myo-inositol or the one phospholipid without a head group, i.e. phosphatidate (for example 1-18:1-2-18:1-phosphatidylethanolamine) [PMID 14321173, 22345606]. After the de novo synthesis of phospholipids in the Kennedy pathway (see diacylglycerol and triacylglycerol biosynthesis, phosphatidylcholine biosynthesis I) glycerophospholipids can be degraded (see triacylglycerol degradation, phospholipids degradation) and remodeled (this pathway; see also phospholipid remodeling (phosphatidylethanolamine) and phospholipid remodeling (phosphatidate, yeast)). The latter has been proposed by William E.M. Lands [PMID 14413818] who describes in the eponymous 'Lands cycle' a de-acylation-re-acylation process of phospholipids typically characterized by saturated acyl chains at the sn-1 and unsaturated acyl chains at the sn-2 position [PMID 7871882].

This remodeling process starts with the de-acylation at the sn-2 position of phospholipids catalyzed by phospholipases (e.g. phospholipase A2) generating the corresponding lyso-phospholipids. The resulting lyso-phospholipids represent the substrates for acyl-CoA dependent lyso-phospholipid acyltransferases or phospholipid transacylases which can re-acylate the sn-2 position. Generally, the Lands cycle constitutes an exchange of fatty acids at the sn-2 position which is an substantial factor in the maintenance of the homeostasis of phospholipids [PMID 17010666]. This de- and re-acylation process translates into many physiological functions, for example increasing membrane fluidity through a higher percentage of unsaturated acyl chains, re-esterification of exogenous lyso-phospholipids [PMID 17726007], buffering excess toxic fatty acids [PMID 22090344, 19608739] and maintenance of the intrinsic membrane curvature necessary to preserve membrane integrity [PMID 16339082, 31173].

Phosphatidate (PA) is a central metabolite for the biosynthesis of major phospholipids such as phosphatidylcholine (PC), phosphatidylethanolamine (PE), phosphatidylserine (PS) and phosphatidylinositol (PI) because they are synthesized through the metabolization of PA via the CDP-diacylglycerol pathway (see CDP-diacylglycerol biosynthesis I) [PMID 20332534]. It is not unexpected therefore that many of the lyso-phospholipid acyltransferases accept lyso-phosphatidate, e.g. 1-oleoyl-sn-glycerol 3-phosphate as substrate and re-esterify it to the corresponding phosphatidate molecular species, e.g. bisoleoyl phosphatidate with varying efficiency. Besides the triacylglycerol lipases TGL4p [PMID 16135509, 16267052, 20332534] and TGL5p [PMID 16135509, 20016004] which also demonstrated oleoyl-CoA:lysophosphatidate acyltransferase (LPAT) activity the major LPATs in Saccharomyces cerevisiae are SLC1p [PMID 8408076, 1767529] and LOA1p [PMID 22090344] which have both a dual location at the endoplasmatic reticulum and lipid droplets in the yeast cell. The reverse reaction, i.e. deacylation of phosphatidate by a phospholipase A2 activity as shown for TGL4p is possible but remains to be shown.
